Lyases: carbon-oxygen lyases (EC 4.2) in the metabolic network rhea_LEIIN of Leishmania infantum

- ADP-dependent NAD(P)H-hydrate dehydratase: ADP + (6S)-NADHX <=> NADH + AMP + H(+) + phosphate [generic compartment 1]. Genes: LINJ_14_1270. EC 4.2.1.136
- ADP-dependent NAD(P)H-hydrate dehydratase: ADP + (6S)-NADPHX <=> AMP + NADPH + H(+) + phosphate [generic compartment 1]. Genes: LINJ_14_1270. EC 4.2.1.136
- methylthioribulose 1-phosphate dehydratase: 5-methylsulfanyl-2,3-dioxopentyl phosphate + H2O <=> 5-(methylsulfanyl)-D-ribulose 1-phosphate [generic compartment 1]. Genes: LinJ28.1900. EC 4.2.1.109
